One subsystem of EMBL GEMs Clostridium tepidiprofundi DSM 19306, a genome-scale metabolic model of Clostridium tepidiprofundi DSM 19306: 3 reactions and 3 genes.
The model file names no subsystems; reactions are grouped by the subsystem or pathway that their identifiers have in BiGG, VMH, KEGG or MetaCyc, so a group may be only a fragment of its pathway.

1. Butyrate kinase, EC 2.7.2.7
   ATP + Butyrate (n-C4:0) => ADP + Butanoyl phosphate  (cytosol)
   Genes: WP_066823107.1 or WP_066823152.1

2. Phosphate butyryltransferase, EC 2.3.1.19
   Butanoyl-CoA + Phosphate <=> CoA + Butanoyl phosphate  (cytosol)
   Genes: WP_066823106.1

3. HCO3 equilibration reaction, EC 4.2.1.1
   CO2 + H2O <=> H+ + Bicarbonate  (cytosol)
   Genes: none (spontaneous)

Subsystem: Butanoate metabolism